Transport of fatty acids

Organism: Bos taurus
Source: Reactome R-BTA-804914; GO: long-chain fatty acid transport (GO:0015909)

Inferred computationally, by protein orthology, from the curated human pathway; names of forms and residue numbers follow that pathway's proteins.

Evidence (PubMed): 17495600, 12856180

Parent pathway: Transport of vitamins, nucleosides, and related molecules

Steps (the source gives no order):

Step 1: LCNs bind lipids
LCNs + lipid => LCNs:lipids
Compartment: extracellular region
Where:
  LCNs = any of A0A3Q1LZ62, LCN12, APOD dimer, F1MIA9, LCN9
  APOD dimer = complex of 2 APOD
  LCNs:lipids = complex of LCNs, lipid
Evidence (PubMed): 19946382, 3453108, 7684291, 20124557, 7918467, 16504339

Step 2: SLC27A1,4,6 transport LCFAs from extracellular region to cytosol
Long chain fatty acids [extracellular region] => Long chain fatty acids [cytosol]
Enzyme or catalyst: SLC27A1,4,6 [plasma membrane], fatty acid transmembrane transporter activity
Where:
  Long chain fatty acids = any of OLEA, DDCX, MYSA, PALM, AA, DECA, LGCA, LINA, stearic acid
  OLEA = oleate
  DDCX = dodecanoate
  MYSA = tetradecanoic acid
  PALM = hexadecanoate
  AA = icosanoic acid
  DECA = decanoate
  LGCA = tetracosanoic acid
  LINA = linoleic acid
  stearic acid = magnesium distearate
  SLC27A1,4,6 = any of SLC27A1, SLC27A4, SLC27A6
Evidence (PubMed): 12235169, 9878842, 10518211, 12556534

Genes (8): A0A3Q1LZ62, APOD, F1MIA9, LCN12, LCN9, SLC27A1, SLC27A4, SLC27A6